Organism: Gossypium raimondii. PlantSEED functional roles with their genes and reactions; genes were assigned by protein similarity to curated Arabidopsis enzymes.

Uroporphyrinogen III decarboxylase (EC 4.1.1.37)
  genes: Gorai.009G367900.1, Gorai.009G294500.1
  4 H+ + UroporphyrinogenIII => 4 CO2 + CoproporphyrinogenIII
Coproporphyrinogen III oxidase, aerobic (EC 1.3.3.3)
  genes: Gorai.001G214600.1, Gorai.007G172100.1, Gorai.004G062500.1
  O2 + 2 H+ + CoproporphyrinogenIII => 2 H2O + 2 CO2 + ProtoporphyrinogenIX
Protoporphyrinogen IX oxidase, aerobic, HemY (EC 1.3.3.4)
  genes: Gorai.012G088600.1, Gorai.007G117800.1
  3 O2 + 2 ProtoporphyrinogenIX <=> 6 H2O + 2 Protoporphyrin
Protoporphyrin IX Mg-chelatase subunit D (EC 6.6.1.1)
  genes: Gorai.004G015600.1
  H2O + ATP + Mg + Protoporphyrin <=> ADP + Phosphate + 3 H+ + Mg-protoporphyrin IX
Protoporphyrin IX Mg-chelatase subunit H (EC 6.6.1.1)
  genes: Gorai.006G136500.1
  H2O + ATP + Mg + Protoporphyrin <=> ADP + Phosphate + 3 H+ + Mg-protoporphyrin IX
Protoporphyrin IX Mg-chelatase subunit I (EC 6.6.1.1)
  genes: Gorai.010G242400.1, Gorai.011G032900.1
  H2O + ATP + Mg + Protoporphyrin <=> ADP + Phosphate + 3 H+ + Mg-protoporphyrin IX
Mg-protoporphyrin O-methyltransferase (EC 2.1.1.11)
  genes: Gorai.001G054400.1
  S-Adenosyl-L-methionine + Mg-protoporphyrin IX <=> S-Adenosyl-homocysteine + Mg-Protoporphyrin IX 13-monomethyl ester
Mg protoporphyrin IX monomethyl ester oxidative cyclase (aerobic) (EC 1.14.13.81)
  genes: Gorai.002G225700.1
  NADPH + O2 + H+ + Mg-Protoporphyrin IX 13-monomethyl ester => H2O + NADP + 13(1)-Hydroxy-Mg-protoporphyrin IX 13-monomethyl ester
  NADPH + O2 + H+ + 13(1)-Oxo-Mg-protoporphyrin IX 13-monomethyl ester => 2 H2O + NADP + Divinylprotochlorophyllide
  NADPH + O2 + H+ + 13(1)-Hydroxy-Mg-protoporphyrin IX 13-monomethyl ester => 2 H2O + NADP + 13(1)-Oxo-Mg-protoporphyrin IX 13-monomethyl ester
Divinyl (proto)chlorophyllide a 8-vinyl-reductase (EC 1.3.1.75)
  genes: Gorai.011G186200.1
  NADPH + H+ + Divinylprotochlorophyllide <=> NADP + monovinyl protochlorophyllide a
Geranylgeranyl diphosphate reductase (EC 1.3.1.83)
  genes: Gorai.006G119200.1, Gorai.003G097600.1
  NADPH + H+ + Tetrahydrogeranylgeranyl diphosphate => NADP + Phytyl diphosphate
  NADPH + H+ + Dihydrogeranylgeranyl diphosphate => NADP + Tetrahydrogeranylgeranyl diphosphate
  NADPH + H+ + Geranylgeranyl diphosphate => NADP + Dihydrogeranylgeranyl diphosphate
  NADPH + H+ + GG-chl a <=> NADP + dihydroGG-chl a
  NADPH + 2 H+ + tetrahydroGG-chl a <=> NADP + Chlorophyll a
  NADPH + H+ + dihydroGG-chl a <=> NADP + tetrahydroGG-chl a
Chlorophyll a synthase ChlG (EC 2.5.1.62)
  genes: Gorai.012G116000.1
  2 H+ + Chlorophyllide + Phytyl diphosphate <=> PPi + Chlorophyll a
  H+ + Geranylgeranyl diphosphate + Chlorophyllide <=> PPi + GG-chl a
Light-dependent protochlorophyllide reductase (EC 1.3.1.33)
  genes: Gorai.013G167700.1, Gorai.009G433900.1, Gorai.012G130500.1
  NADP + Chlorophyllide <=> NADPH + H+ + monovinyl protochlorophyllide a

PlantSEED subsystem: Chlorophyll Biosynthesis.
Class: Cofactors
MetaCyc pathways covered: 3,8-divinyl-chlorophyllide a biosynthesis I (aerobic, light-dependent); chlorophyll a biosynthesis II; chlorophyll a biosynthesis I